Organism: Triticum dicoccoides
Source: MapMan bin assignment (PLAZA 5.0)

Component IDM1 (4):
LOC119366627, LOC119355189, LOC119357316, LOC119364315

Transposon-derived factor HDP1 (2):
- LOC119356337 (uncharacterized LOC119356337)
- LOC119362585 (uncharacterized LOC119362585)

Transposon-derived factor HDP2 (2):
LOC119316340 TRIDC6BG027390

MapMan bin: Chromatin organisation > DNA methylation > ROS1-mediated DNA demethylation > ROS1-recruitment complex
Identifier: 12.5.3.2
Parent bin: Chromatin organisation > DNA methylation > ROS1-mediated DNA demethylation
Child terms with annotated genes: Chromatin organisation > DNA methylation > ROS1-mediated DNA demethylation > ROS1-recruitment complex > component IDM1 (4); Chromatin organisation > DNA methylation > ROS1-mediated DNA demethylation > ROS1-recruitment complex > transposon-derived factor HDP1 (2); Chromatin organisation > DNA methylation > ROS1-mediated DNA demethylation > ROS1-recruitment complex > transposon-derived factor HDP2 (2)
